UMP biosynthesis via de novo pathway in Sulfoacidibacillus thermotolerans

Class: Pyrimidine metabolism. Proteins placed by automatic annotation (unreviewed entries).

Sub-pathway: (S)-dihydroorotate from bicarbonate
Step 1 of 3: carbamoyl-phosphate synthase (glutamine-hydrolyzing) (EC 6.3.5.5); glutaminase (EC 3.5.1.2). Genes: carA (BM613_08965, A0A2U3D7R9)
  hydrogencarbonate + L-glutamine + 2 ATP + H2O = carbamoyl phosphate + L-glutamate + 2 ADP + phosphate + 2 H(+) [RHEA:18633]
  L-glutamine + H2O = L-glutamate + NH4(+) [RHEA:15889]
Step 1 of 3: carbamoyl-phosphate synthase (glutamine-hydrolyzing) (EC 6.3.5.5); carbamoyl-phosphate synthase (ammonia) (EC 6.3.4.16). Genes: carB (BM613_08970, A0A2U3D7Q4)
  hydrogencarbonate + L-glutamine + 2 ATP + H2O = carbamoyl phosphate + L-glutamate + 2 ADP + phosphate + 2 H(+) [RHEA:18633]
  hydrogencarbonate + NH4(+) + 2 ATP = carbamoyl phosphate + 2 ADP + phosphate + 2 H(+) [RHEA:18029]
Step 2 of 3: aspartate carbamoyltransferase (EC 2.1.3.2). Genes: pyrB (BM613_08955, A0A2U3D7S7)
  carbamoyl phosphate + L-aspartate = N-carbamoyl-L-aspartate + phosphate + H(+) [RHEA:20013]
Step 3 of 3: dihydroorotase (EC 3.5.2.3). Genes: pyrC (BM613_08960, A0A2U3D7W8)
  (S)-dihydroorotate + H2O = N-carbamoyl-L-aspartate + H(+) [RHEA:24296]

Sub-pathway: orotate from (S)-dihydroorotate (NAD(+) route)
Step 1 of 1: dihydroorotate dehydrogenase (NAD(+)) (EC 1.3.1.14); dihydroorotate oxidase (fumarate) (EC 1.3.98.1). Genes: pyrD (BM613_08980, A0A2U3D7W6)
  (S)-dihydroorotate + NAD(+) = orotate + NADH + H(+) [RHEA:13513]
  (S)-dihydroorotate + fumarate = orotate + succinate [RHEA:30059]
  (S)-dihydroorotate + A = orotate + AH2 [RHEA:18073]

Sub-pathway: UMP from orotate
Step 1 of 2: orotate phosphoribosyltransferase (EC 2.4.2.10). Genes: pyrE (BM613_08990, A0A2U3D7S4)
  orotidine 5'-phosphate + diphosphate = orotate + 5-phospho-alpha-D-ribose 1-diphosphate [RHEA:10380]
Step 2 of 2: orotidine-5'-phosphate decarboxylase (EC 4.1.1.23). Genes: pyrF (BM613_08985, A0A2U3D7S1)
  orotidine 5'-phosphate + H(+) = UMP + CO2 [RHEA:11596]

Not placed at a step:
Other members. Genes: pyrK (BM613_08975, A0A2U3D7Q6)
